RNA processing > pre-mRNA splicing > spliceosome assembly and disassembly > RNA helicase activities > RNA helicase (Sub2)
Lactuca sativa, MapMan bin assignment (PLAZA 5.0)

Identifier: 16.2.7.1.1
Parent bin: RNA processing > pre-mRNA splicing > spliceosome assembly and disassembly > RNA helicase activities

Genes assigned to this bin (2):
- Lsat_1_v5_gn_4_89040
- Lsat_1_v5_gn_5_30781
